Organism: Lotus japonicus
Source: MapMan bin assignment (MapMan store resource 543)

Large subunit zeta (1):
lotjagi3g1v0148300

Large subunit beta (1):
lotjagi3g1v0526500

Medium subunit mu (1):
lotjagi4g1v0348900

MapMan bin: Vesicle trafficking > multi-pathway trafficking regulation > clathrin coated vesicle (CCV) machinery > AP-5 cargo adaptor complex
Identifier: 22.5.1.6
Parent bin: Vesicle trafficking > multi-pathway trafficking regulation > clathrin coated vesicle (CCV) machinery
Child terms with annotated genes: Vesicle trafficking > multi-pathway trafficking regulation > clathrin coated vesicle (CCV) machinery > AP-5 cargo adaptor complex > large subunit zeta (AP5Z) (1); Vesicle trafficking > multi-pathway trafficking regulation > clathrin coated vesicle (CCV) machinery > AP-5 cargo adaptor complex > large subunit beta (AP5B) (1); Vesicle trafficking > multi-pathway trafficking regulation > clathrin coated vesicle (CCV) machinery > AP-5 cargo adaptor complex > medium subunit mu (AP5M) (1)
